# Redox homeostasis > glutathione-based redox regulation > glutathione degradation > deaminated-glutathione amidase

Organism: Cucumis sativus L.
Source: MapMan bin assignment (PLAZA 5.0)

Genes assigned to this bin (1):
- CsaV3_5G006480

Identifier: 10.3.2.3
Parent bin: Redox homeostasis > glutathione-based redox regulation > glutathione degradation
